Coenzyme F420 biosynthesis in Streptomyces olivochromogenes

Class: Cofactor biosynthesis. Proteins placed by automatic annotation (unreviewed entries).

Member: 2-phospho-L-lactate transferase (EC 2.7.8.28). Genes: cofD (SO3561_05356, A0A250VIB7)
  enolpyruvoyl-2-diphospho-5'-guanosine + 7,8-didemethyl-8-hydroxy-5-deazariboflavin = dehydro coenzyme F420-0 + GMP + H(+) [RHEA:27510]
Member: phosphoenolpyruvate guanylyltransferase (EC 2.7.7.105). Genes: cofC (SO3561_03133, A0A250VBV1)
  phosphoenolpyruvate + GTP + H(+) = enolpyruvoyl-2-diphospho-5'-guanosine + diphosphate [RHEA:30519]
Member: coenzyme F420-0:L-glutamate ligase (EC 6.3.2.31); coenzyme F420-1:gamma-L-glutamate ligase (EC 6.3.2.34); dehydro coenzyme F420 reductase (EC 1.3.8.17). Genes: fbiB (SO3561_05357, A0A250VI08)
  oxidized coenzyme F420-0 + GTP + L-glutamate = oxidized coenzyme F420-1 + GDP + phosphate + H(+) [RHEA:30555]
  oxidized coenzyme F420-1 + GTP + L-glutamate = oxidized coenzyme F420-2 + GDP + phosphate + H(+) [RHEA:30523]
  oxidized coenzyme F420-0 + FMN + H(+) = dehydro coenzyme F420-0 + FMNH2 [RHEA:60360]
